Organism: Termitidicoccus mucosus. Proteins placed by automatic annotation (unreviewed entries).

Sub-pathway: glutaryl-CoA from L-lysine
Step 6 of 6: dihydrolipoyllysine-residue succinyltransferase (EC 2.3.1.61). Genes: AW736_16620 (A0A178IFT3)
  N(6)-[(R)-dihydrolipoyl]-L-lysyl-[protein] + succinyl-CoA = N(6)-[(R)-S(8)-succinyldihydrolipoyl]-L-lysyl-[protein] + CoA [RHEA:15213]

Pathway: L-lysine degradation via saccharopine pathway (amino-acid degradation) in Termitidicoccus mucosus.
